AMP biosynthesis via de novo pathway in Aerosticca soli

Class: Purine metabolism. Proteins placed by automatic annotation (unreviewed entries).

Sub-pathway: AMP from IMP
Step 1 of 2: adenylosuccinate synthase (EC 6.3.4.4). Genes: purA (ALSL_1995, A0A2Z6E692)
  IMP + L-aspartate + GTP = N(6)-(1,2-dicarboxyethyl)-AMP + GDP + phosphate + 2 H(+) [RHEA:15753]
Step 2 of 2: adenylosuccinate lyase (EC 4.3.2.2). Genes: ALSL_0641 (A0A2Z6E414)
  N(6)-(1,2-dicarboxyethyl)-AMP = fumarate + AMP [RHEA:16853]
  (2S)-2-[5-amino-1-(5-phospho-beta-D-ribosyl)imidazole-4-carboxamido]succinate = 5-amino-1-(5-phospho-beta-D-ribosyl)imidazole-4-carboxamide + fumarate [RHEA:23920]
